Organism: Fragaria vesca
Source: MapMan bin assignment (PLAZA 5.0)

Genes assigned to this bin (1):
- FvH4_6g37330

MapMan bin: Cellular respiration > oxidative phosphorylation > ATP synthase complex > peripheral MF1 subcomplex > subunit epsilon
Identifier: 2.4.6.2.6
Parent bin: Cellular respiration > oxidative phosphorylation > ATP synthase complex > peripheral MF1 subcomplex
